Pcarneum (Penicillium-GEMs): pentose phosphate pathway (oxidative branch) I
Organism: Penicillium carneum
3 reactions and 3 genes.
The model file names no subsystems; reactions are grouped by the subsystem or pathway that their identifiers have in BiGG, VMH, KEGG or MetaCyc, so a group may be only a fragment of its pathway.

- NADP+ + D-glucopyranose 6-phosphate => 6-phospho D-glucono-1,5-lactone + NADPH + H+ in the CCO-CYTOSOL. no name GLU6PDEHYDROG-ENZRXN, encoded by PcarLCP05634S0550-3g08162.
- H2O + 6-phospho D-glucono-1,5-lactone => D-gluconate 6-phosphate + H+ in the CCO-CYTOSOL. no name 6PGLUCONOLACT-ENZRXN, encoded by PcarLCP05634S1266-2g11411.
- NADP+ + D-gluconate 6-phosphate => D-ribulose 5-phosphate + CO2 + NADPH in the CCO-CYTOSOL. no name 6PGLUCONDEHYDROG-ENZRXN, encoded by PcarLCP05634S0289-3g05682.